Taurine and hypotaurine metabolism - Campylobacter insulaenigrae
KEGG pathway cis00430
Organism: Campylobacter insulaenigrae (Prokaryotes > Bacteria > Campylobacterota > Campylobacter)
Projected from a reference pathway through KEGG orthologs, so not all of it need apply to this organism.
Class: Metabolism > Metabolism of other amino acids

Phosphate acetyltransferase-acetate kinase pathway, acetyl-CoA => acetate (module M00579, complete in this genome)
(1) Acetyl-CoA <=> Acetyl phosphate. Acetyl-CoA + Orthophosphate <=> CoA + Acetyl phosphate (R00230, EC 2.3.1.8). Catalysed by phosphate acetyltransferase: pta (CINS_0614).
(2) Acetyl phosphate <=> Acetate. ATP + Acetate <=> ADP + Acetyl phosphate (R00315, EC 2.7.2.1). Catalysed by acetate kinase: ackA (CINS_0615).

Further reactions
  Taurine => 5-L-Glutamyl-taurine. (5-L-Glutamyl)-peptide + Taurine <=> Peptide + 5-L-Glutamyl-taurine (R01687, EC 2.3.2.2). Catalysed by gamma-glutamyltranspeptidase / glutathione hydrolase: ggt (CINS_1400).

Modules complete in this genome
  Phosphate acetyltransferase-acetate kinase pathway, acetyl-CoA => acetate (M00579)
